Glutamine biosynthesis in Halothece sp. PCC 7418

Genome GCF_000317635.1 (Cyanobacteriota); 6 of 6 orthologous groups present.

- GdhA, Glutamate dehydrogenase (COG0334; EC 1.4.1.2;EC 1.4.1.4): PCC7418_RS11010 (WP_015226258.1, 430 aa)
- GlnA, Glutamine synthetase (COG0174; EC 6.3.1.2): PCC7418_RS12280 (WP_015226512.1, 474 aa)
- GltB1, Glutamate synthase domain 1 (COG0067; EC 1.4.1.13): PCC7418_RS06265 (WP_015225340.1, 1535 aa), PCC7418_RS07905 (WP_015225651.1, 1554 aa)
- GltB2, Glutamate synthase domain 2 (COG0069; EC 1.4.1.13): PCC7418_RS06265 (WP_015225340.1, 1535 aa), PCC7418_RS07905 (WP_015225651.1, 1554 aa)
- GltB3, Glutamate synthase domain 3 (COG0070; EC 1.4.1.13): PCC7418_RS06265 (WP_015225340.1, 1535 aa), PCC7418_RS07905 (WP_015225651.1, 1554 aa)
- GltD, NADPH-dependent glutamate synthase small chain (COG0493; EC 1.4.1.13): PCC7418_RS06270 (WP_015225341.1, 492 aa)
